# Biosynthesis of various plant secondary metabolites - Mycolicibacterium smegmatis MC2 155
KEGG pathway msg00999
Organism: Mycolicibacterium smegmatis MC2 155 (Prokaryotes > Bacteria > Actinomycetota > Mycolicibacterium)
Derived from the reference map by orthology, which does not show that the pathway is active here.
Class: Metabolism > Biosynthesis of other secondary metabolites

## Reactions
L-Methionine => S-Adenosyl-L-methionine. Orthophosphate + Diphosphate + S-Adenosyl-L-methionine <=> ATP + L-Methionine + H2O (R00177, EC 2.5.1.6). Catalysed by S-adenosylmethionine synthetase: metK (MSMEI_2979).
cis-beta-D-Glucosyl-2-hydroxycinnamate => cis-2-Hydroxycinnamate. cis-beta-D-Glucosyl-2-hydroxycinnamate + H2O <=> cis-2-Hydroxycinnamate + D-Glucose (R04998, EC 3.2.1.21). Catalysed by beta-glucosidase: MSMEI_2496; beta-glucosidase: MSMEI_5010.
3-Dehydroshikimate => 3,5-Dehydroshikimate. 3-Dehydroshikimate + NADP+ <=> 3,5-Dehydroshikimate + NADPH + H+ (R12885, EC 1.1.1.25). Catalysed by shikimate dehydrogenase: MSMEI_5307.
